Organism: Vibrio albus. Proteins placed by automatic annotation (unreviewed entries).

Sub-pathway: formate from pyruvate
Step 1 of 1: formate C-acetyltransferase (EC 2.3.1.54). Genes: pflB (DI392_01265, A0A2U3BDQ5)
  formate + acetyl-CoA = pyruvate + CoA [RHEA:11844]

Pathway: pyruvate fermentation (fermentation) in Vibrio albus.
